70348.3 (emmamglass/ProbioticsAndWomensHealth): Histidine metabolism
Organism: Acinetobacter dispersus
16 reactions and 22 genes.
The model file names no subsystems; reactions are grouped by the subsystem or pathway that their identifiers have in BiGG, VMH, KEGG or MetaCyc, so a group may be only a fragment of its pathway.
Gene identifiers with a prefix, such as ads:FPL17_10955, appear to be sequence matches in KEGG and can belong to other species.

1. Histidinol dehydrogenase (rxn19896_c), EC 1.1.1.23
   L-Histidinol + NAD <-> NADH + H+ + L-Histidinal  (cytosol)
   Genes: ads:FPL17_10955

2. Histidinal dehydrogenase (rxn19892_c), EC 1.1.1.23
   L-Histidinal + H2O + NAD <-> L-Histidine + NADH + 2 H+  (cytosol)
   Genes: ads:FPL17_10955

3. L-Histidine Ammonia-Lyase (Urocanate-Forming) (rxn00867_c), EC 4.3.1.3
   L-Histidine -> Urocanate + NH3  (cytosol)
   Genes: ads:FPL17_02885 or cof:FOZ74_06770 or ads:FPL17_09365

4. 4,5-Dihydro-4-oxo-5-imidazolepropanoate hydro-lyase (rxn02085_c), EC 4.2.1.49
   4-Imidazolone-5-propanoate <-> Urocanate + H2O  (cytosol)
   Genes: rsa:RSal33209_1322 or ads:FPL17_02880

5. Imidazole acetaldehyde:NAD+ oxidoreductase (rxn32516_c), EC 1.2.1.3
   Imidazole acetaldehyde + H2O + NAD <-> 4-Imidazoleacetate + NADH + 2 H+  (cytosol)
   Genes: bxe:Bxe_A0172 or lfu:HR49_02810

6. Phosphoribosyladenosine Triphosphate:Pyrophosphate Phosphoribosyltransferase (rxn19213_c), EC 2.4.2.17
   ATP + PRPP -> PPi + H+ + Phosphoribosyl-ATP  (cytosol)
   Genes: ads:FPL17_07840 or ads:FPL17_10970

7. Phosphoribosyl-Atp Pyrophosphatase (rxn19898_c), EC 3.6.1.31
   Phosphoribosyl-ATP + H2O -> Phosphoribosyl-AMP + PPi + 2 H+  (cytosol)
   Genes: ads:FPL17_12490

8. 1-(5-phospho-D-ribosyl)-AMP 1,6-hydrolase (rxn30697_c), EC 3.5.4.19
   H2O + Phosphoribosyl-AMP <-> phosphoribosylformiminoaicar-phosphate  (cytosol)
   Genes: ads:FPL17_12490

9. 1-(5-Phosphoribosyl)-5-[(5-Phosphoribosylamino)Methylideneamino]Imidazole-4-Carboxamide Ketol-Isomerase (rxn20608_c), EC 5.3.1.16
   phosphoribosylformiminoaicar-phosphate <-> phosphoribulosylformimino-AICAR-phosphate  (cytosol)
   Genes: ads:FPL17_15600

10. GLUTAMIDOTRANS-RXN (rxn19830_c), EC 2.4.2.-, 4.1.3.-, 4.3.2.10
   phosphoribulosylformimino-AICAR-phosphate + L-Glutamine -> D-erythro-imidazol-glycerol-phosphate + AICAR + L-Glutamate + H+  (cytosol)
   Genes: ads:FPL17_15620 or ads:FPL17_15545

11. N-Formimino-L-glutamate formiminohydrolase (rxn01639_c), EC 3.5.3.8
   Formamide + L-Glutamate -> N-Formimino-L-glutamate + H2O  (cytosol)
   Genes: ads:FPL17_02900

12. N-Formimino-L-glutamate iminohydrolase (rxn01640_c), EC 3.5.3.13
   H2O + N-Formimino-L-glutamate <-> N-Formyl-L-glutamate + NH3  (cytosol)
   Genes: mno:Mnod_1040

13. 5-Amino-2-oxopentanoate:2-oxoglutarate aminotransferase (rxn38148_c), EC 2.6.1.9
   L-Glutamate + imidazole acetol-phosphate <-> L-histidinol-phosphate + 2-Oxoglutarate  (cytosol)
   Genes: ads:FPL17_10950

14. D-erythro-1-(Imidazol-4-yl)glycerol 3-phosphate hydro-lyase (rxn30708_c), EC 4.2.1.19
   D-erythro-imidazol-glycerol-phosphate -> imidazole acetol-phosphate + H2O  (cytosol)
   Genes: ads:FPL17_15625

15. N-Methylhistamine:Oxygen Oxidoreductase (Deaminating) (Copper-Containing) (rxn03195_c), EC 1.4.3.4
   3-Methylhistamine + H2O + O2 -> Methylimidazoleacetaldehyde + NH3 + H2O2  (cytosol)
   Genes: ads:FPL17_05220 or tom:BWR18_15485

16. 4-imidazolone-5-propanoate amidohydrolase (rxn01642_c), EC 3.5.2.7
   H2O + 4-Imidazolone-5-propanoate -> N-Formimino-L-glutamate  (cytosol)
   Genes: ads:FPL17_02895 or rjg:CCGE525_20770

Genes: ads:FPL17_15620, ads:FPL17_15545, ads:FPL17_10955, ads:FPL17_02900, ads:FPL17_15600, rsa:RSal33209_1322, ads:FPL17_02880, ads:FPL17_15625, bxe:Bxe_A0172, lfu:HR49_02810, ads:FPL17_02885, cof:FOZ74_06770, ads:FPL17_09365, ads:FPL17_12490, mno:Mnod_1040, ads:FPL17_07840, ads:FPL17_10970, ads:FPL17_10950, ads:FPL17_05220, tom:BWR18_15485, ads:FPL17_02895, rjg:CCGE525_20770